Organism: Cristinia sonorae. Proteins placed by automatic annotation (unreviewed entries).

Sub-pathway: N(2)-acetyl-L-ornithine from L-glutamate
Step 1 of 4: amino-acid N-acetyltransferase (EC 2.3.1.1). Genes: BXZ70DRAFT_974355 (A0A8K0XNQ1)
  L-glutamate + acetyl-CoA = N-acetyl-L-glutamate + CoA + H(+) [RHEA:24292]
Step 1 of 4: amino-acid N-acetyltransferase (EC 2.3.1.1); glutamate N-acetyltransferase (EC 2.3.1.35). Genes: BXZ70DRAFT_888303 (A0A8K0UTS5)
  L-glutamate + acetyl-CoA = N-acetyl-L-glutamate + CoA + H(+) [RHEA:24292]
  N(2)-acetyl-L-ornithine + L-glutamate = N-acetyl-L-glutamate + L-ornithine [RHEA:15349]
Step 2 of 4: acetylglutamate kinase (EC 2.7.2.8). Genes: BXZ70DRAFT_895626 (A0A8K0ULP2)
  N-acetyl-L-glutamate + ATP = N-acetyl-L-glutamyl 5-phosphate + ADP [RHEA:14629]

Not placed at a step:
Other members. Genes: BXZ70DRAFT_1070388 (A0A8K0UW57)

Pathway: L-arginine biosynthesis (amino-acid biosynthesis) in Cristinia sonorae.
